Pseudoalteromonas xiamenensis PSDB

Carbohydrate-active enzymes of this genome, by CAZy family (locus or protein name [GenBank protein]).
Taxonomy ID: 882626
Lineage: cellular organisms; Bacteria; Pseudomonadati; Pseudomonadota; Gammaproteobacteria; Alteromonadales; Pseudoalteromonadaceae; Pseudoalteromonas
Glycoside Hydrolases (GH) in 39 proteins; GlycosylTransferases (GT) in 22 proteins; Carbohydrate Esterases (CE) in 2 proteins; Auxiliary Activitys (AA) in 1 proteins; Carbohydrate-Binding Modules (CBM) in 18 proteins

GH1
  NI389_00750 [WMN59993.1]
GH3
  NI389_00760 [WMN61520.1]
  NI389_18865 [WMN61868.1]
GH13
  NI389_17405 (GtfA) [WMN61592.1]
  NI389_04200 [WMN60615.1]
  NI389_16690 [WMN59780.1]
  NI389_16705 [WMN59783.1]
  NI389_16710 (fragment) [WMN61512.1]
GH15
  NI389_17715 [WMN61653.1]
  NI389_16720 [WMN59785.1]
GH16
  NI389_00765 [WMN59994.1]
GH16+CBM56+CBM6
  NI389_02310 [WMN60280.1]
GH18+CBM5+CBM5
  NI389_18385 [WMN61778.1]
GH19
  NI389_10485 [WMN58674.1]
GH20
  NI389_07545 [WMN61224.1]
GH23
  NI389_10270 [WMN58641.1]
  NI389_17315 [WMN61576.1]
GH23+CBM50+CBM50
  NI389_08755 [WMN58363.1]
GH23+CBM50+CBM50+CBM50
  NI389_16605 [WMN59772.1]
GH24
  NI389_13710 [WMN61489.1]
GH25
  NI389_17845 [WMN61676.1]
GH37
  NI389_17465 [WMN61604.1]
GH63
  NI389_03645 (YgjK) [WMN60511.1]
GH73
  NI389_14290 (FlgJ) [WMN59368.1]
GH77
  NI389_20415 (MalQ) [WMN62160.1]
GH92
  NI389_20080 [WMN62099.1]
GH97
  NI389_08350 [WMN61377.1]
GH103
  NI389_20125 [WMN62107.1]
GH109
  NI389_08550 [WMN58323.1]
GH171
  NI389_05980 [WMN60945.1]
GHnc
  NI389_02480 [WMN60304.1]
  NI389_01740 [WMN60172.1]
  NI389_18680 [WMN61833.1]
  NI389_03755 [WMN61414.1]
GT1
  NI389_07405 (fragment) [WMN61200.1]
  NI389_07400 (fragment) [WMN61199.1]
GT2
  NI389_07370 [WMN61195.1]
  NI389_02050 [WMN60230.1]
GT4
  NI389_07365 [WMN61194.1]
  NI389_07385 [WMN61197.1]
  NI389_07255 [WMN61174.1]
GT5
  NI389_20390 [WMN62156.1]
GT9
  NI389_08130 [WMN61333.1]
  NI389_12890 [WMN59103.1]
GT19
  NI389_15350 (LpxB) [WMN59533.1]
GT28
  NI389_07605 (MurG) [WMN61233.1]
GT30
  NI389_12865 (WaaA) [WMN59098.1]
GT35
  NI389_20400 [WMN62158.1]
GT51
  NI389_11270 [WMN58812.1]
  NI389_06245 (MrcB) [WMN60990.1]
GT104
  NI389_20230 (EarP) [WMN62127.1]
GT119
  NI389_07610 (FtsW) [WMN61234.1]
  NI389_03750 (RodA) [WMN60531.1]
GTnc
  NI389_07300 (PseG) [WMN61183.1]
  NI389_07410 (fragment) [WMN61447.1]
  NI389_07415 (fragment) [WMN61201.1]
CE9
  NI389_00015 (NagA) [WMN59857.1]
CE11
  NI389_07575 (LpxC) [WMN61229.1]
AA10+CBM5
  NI389_18390 [WMN61779.1]
CBM5
  NI389_20520 [WMN62181.1]
CBM5+CBM73+GH18
  NI389_05260 [WMN60819.1]
  NI389_04705 [WMN60713.1]
CBM5+GH18+CBM5
  NI389_18395 [WMN61780.1]
CBM5+GH19
  NI389_18535 [WMN61807.1]
CBM6
  NI389_19865 (fragment) [WMN62057.1]
CBM48+GH13
  NI389_20405 (GlgX) [WMN62159.1]
CBM50
  NI389_10320 [WMN58650.1]
  NI389_07070 [WMN61443.1]
  NI389_12620 [WMN59054.1]